Proline degradation in Aureliella helgolandensis Q31a

Genome GCF_007752135.1 (Planctomycetota); 2 of 2 orthologous groups present.

- AdhE, Succinate-semialdehyde dehydrogenase (COG1012; EC 1.2.1.16): Q31a_RS01240 (WP_145072806.1, 481 aa), Q31a_RS03505 (WP_145074060.1, 476 aa), Q31a_RS05220 (WP_145075021.1, 490 aa), Q31a_RS06805 (WP_145075859.1, 475 aa), Q31a_RS07385 (WP_145076156.1, 489 aa), Q31a_RS10290 (WP_145077239.1, 530 aa), Q31a_RS14540 (WP_145079084.1, 498 aa), Q31a_RS22275 (WP_145082727.1, 458 aa), Q31a_RS29375 (WP_145086390.1, 1240 aa), Q31a_RS31225 (WP_197355937.1, 126 aa), Q31a_RS31230 (WP_197356913.1, 117 aa), Q31a_RS31235 (WP_197355938.1, 300 aa)
- PutA, Proline dehydrogenase (COG0506; EC 1.5.5.2): Q31a_RS29375 (WP_145086390.1, 1240 aa)
